FoF1-type ATP synthase in Isosphaera pallida ATCC 43644

Genome GCF_000186345.1 (Planctomycetota); 9 of 12 orthologous groups present.

- AtpA, FoF1-type ATP synthase, alpha subunit (COG0056; EC 7.1.2.2): ISOP_RS02960 (WP_013563435.1, 556 aa)
- AtpD, FoF1-type ATP synthase, beta subunit (COG0055; EC 7.1.2.2): ISOP_RS02950 (WP_013563433.1, 479 aa)
- AtpG, FoF1-type ATP synthase, gamma subunit (COG0224; EC 7.1.2.2): ISOP_RS02955 (WP_013563434.1, 306 aa)
- AtpH, FoF1-type ATP synthase, delta subunit (COG0712; EC 7.1.2.2): ISOP_RS02965 (WP_013563436.1, 215 aa)
- AtpC, FoF1-type ATP synthase, epsilon subunit (COG0355; EC 7.1.2.2): ISOP_RS02945 (WP_013563432.1, 150 aa)
- AtpB, FoF1-type ATP synthase, membrane subunit a (COG0356; EC 7.1.2.2): ISOP_RS02980 (WP_013563439.1, 269 aa)
- AtpF, FoF1-type ATP synthase, membrane subunit b or b' (COG0711; EC 7.1.2.2): ISOP_RS02970 (WP_013563437.1, 208 aa), ISOP_RS19800 (WP_013566539.1, 968 aa)
- AtpE, FoF1-type ATP synthase, membrane subunit c/Archaeal/vacuolar-type H+-ATPase, subunit K (COG0636; EC 7.1.2.2): ISOP_RS23365 (WP_044253216.1, 66 aa)
- AtpZ, FoF1-type ATP synthase AtpZ/Atp1/AtpQ subunit, putative Ca2+/Mg2+ transporter (COG5336; EC 7.1.2.2): ISOP_RS22570 (WP_044251126.1, 80 aa)
Not found in this genome: AtpI (COG3312), Atp1 (COG5756), AtpR (COG5757)
